Pathway: beta-Lactam resistance - Desulfurobacterium thermolithotrophum
KEGG pathway dte01501
Organism: Desulfurobacterium thermolithotrophum (Prokaryotes > Bacteria > Aquificota > Desulfurobacterium)
Derived from the reference map by orthology, which does not show that the pathway is active here.
Only part of this genome's gene assignments is listed here.
Class: Human Diseases > Drug resistance: antimicrobial

[Interactions and regulation (reference wiring, genes placed by orthology)]
* beta-Lactam antibiotics inhibits Dester_1160 [mrcA], Dester_1282 [ftsI] and Dester_0483 [tolC]/Dester_1323 [tolC].

[Genes]
* Dester_1282: Peptidoglycan glycosyltransferase [K03587; EC 3.4.16.4]
* Dester_1160: Peptidoglycan glycosyltransferase [K05366; EC 2.4.99.28, 3.4.16.4]
* Dester_0483: outer membrane efflux protein [K12340]
* Dester_1323: outer membrane efflux protein [K12340]
